# Propanoate metabolism - Streptomyces kanamyceticus
KEGG pathway ska00640
Organism: Streptomyces kanamyceticus (Prokaryotes > Bacteria > Actinomycetota > Streptomyces)
The steps and any description are KEGG's general ones. This genome's genes are matched to them by orthology.
Class: Metabolism > Carbohydrate metabolism

Propanoyl-CoA metabolism, propanoyl-CoA => succinyl-CoA (module M00741, complete in this genome)
Step 1: Propanoyl-CoA => (S)-Methylmalonyl-CoA. ATP + Propanoyl-CoA + HCO3- <=> ADP + Orthophosphate + (S)-Methylmalonyl-CoA (R01859, EC 6.4.1.3). Catalysed by acetyl-CoA/propionyl-CoA/long-chain acyl-CoA carboxylase, biotin carboxylase, biotin carboxyl carrier protein: CP970_16000; propionyl-CoA/long-chain acyl-CoA carboxylase carboxyl transferase subunit: CP970_15980; acyl-CoA carboxylase epsilon subunit: CP970_15985.
Step 2: (S)-Methylmalonyl-CoA <=> (R)-Methylmalonyl-CoA. (R)-Methylmalonyl-CoA <=> (S)-Methylmalonyl-CoA (R02765, EC 5.1.99.1). Catalysed by methylmalonyl-CoA/ethylmalonyl-CoA epimerase: mce (CP970_13520).
Step 3: (R)-Methylmalonyl-CoA <=> Succinyl-CoA (R00833, EC 5.4.99.2). Catalysed by methylmalonyl-CoA mutase: CP970_40850, CP970_40855; methylmalonyl-CoA mutase, N-terminal domain: CP970_16355.

Further reactions
- Propanoyl-CoA <=> Propenoyl-CoA. Propanoyl-CoA + Oxygen <=> Propenoyl-CoA + Hydrogen peroxide (R12356, EC 1.3.3.6). Catalysed by acyl-CoA oxidase: CP970_10585.
- Propenoyl-CoA <=> 3-Hydroxypropionyl-CoA. 3-Hydroxypropionyl-CoA <=> Propenoyl-CoA + H2O (R03045, EC 4.2.1.17). Catalysed by enoyl-CoA hydratase: CP970_01505, CP970_13090; 3-hydroxyacyl-CoA dehydrogenase / enoyl-CoA hydratase / 3-hydroxybutyryl-CoA epimerase: CP970_04590.
- 3-Oxopropanoate => Acetyl-CoA. 3-Oxopropanoate + CoA + NAD+ <=> Acetyl-CoA + CO2 + NADH + H+ (R00705, EC 1.2.1.18, 1.2.1.27). Catalysed by malonate-semialdehyde dehydrogenase (acetylating) / methylmalonate-semialdehyde dehydrogenase: mmsA (CP970_01525), mmsA (CP970_28150).
- 3-Oxopropanoate => Acetyl-CoA. 3-Oxopropanoate + CoA + NADP+ <=> Acetyl-CoA + CO2 + NADPH + H+ (R00706, EC 1.2.1.18). Catalysed by malonate-semialdehyde dehydrogenase (acetylating) / methylmalonate-semialdehyde dehydrogenase: mmsA.
- (Z)-But-2-ene-1,2,3-tricarboxylate <=> (2S,3R)-3-Hydroxybutane-1,2,3-tricarboxylate. (2S,3R)-3-Hydroxybutane-1,2,3-tricarboxylate <=> (Z)-But-2-ene-1,2,3-tricarboxylate + H2O (R04425, EC 4.2.1.99). Catalysed by aconitate hydratase A / 2-methylisocitrate dehydratase: acnA (CP970_10270).
- (2S,3R)-3-Hydroxybutane-1,2,3-tricarboxylate <=> Succinate. (2S,3R)-3-Hydroxybutane-1,2,3-tricarboxylate <=> Pyruvate + Succinate (R00409, EC 4.1.3.30). Catalysed by isocitrate/methylisocitrate lyase: aceA (CP970_01985).
- Propanoyl-CoA <=> Propionyladenylate. Propionyladenylate + CoA <=> AMP + Propanoyl-CoA (R00926, EC 6.2.1.1). Catalysed by acetyl-CoA synthetase: CP970_08520, acs (CP970_19675).
- Propionyladenylate <=> Propanoate. ATP + Propanoate <=> Diphosphate + Propionyladenylate (R01354, EC 6.2.1.1). Catalysed by acetyl-CoA synthetase: CP970_08520, acs.
- Propanoate <=> Propanoyl-CoA. ATP + Propanoate + CoA <=> ADP + Orthophosphate + Propanoyl-CoA (R00920, EC 6.2.1.13). Catalysed by acetate---CoA ligase (ADP-forming): CP970_24600.
- Propanoyl phosphate <=> Propanoyl-CoA. Propanoyl-CoA + Orthophosphate <=> Propanoyl phosphate + CoA (R00921, EC 2.3.1.8). Catalysed by phosphate acetyltransferase: CP970_13340.
- 2-Oxobutanoate <=> Propanoyl-CoA. 2-Oxobutanoate + CoA <=> Propanoyl-CoA + Formate (R06987, EC 2.3.1.54). Catalysed by formate C-acetyltransferase: pflB (CP970_25340).
- Thiamin diphosphate + 2-Oxobutanoate => 2-(alpha-Hydroxypropyl)thiamine diphosphate. 2-Oxobutanoate + Thiamin diphosphate <=> 2-(alpha-Hydroxypropyl)thiamine diphosphate + CO2 (R10996, EC 1.2.4.4). Catalysed by 2-oxoisovalerate dehydrogenase E1 component subunit alpha: pdhA (CP970_20965), pdhA (CP970_21030); 2-oxoisovalerate dehydrogenase E1 component subunit beta: CP970_20960, CP970_21025.
- 2-(alpha-Hydroxypropyl)thiamine diphosphate + Enzyme N6-(lipoyl)lysine <=> Enzyme N6-(S-propyldihydrolipoyl)lysine + Thiamin diphosphate (R10997, EC 1.2.4.4). Catalysed by 2-oxoisovalerate dehydrogenase E1 component subunit alpha: pdhA; 2-oxoisovalerate dehydrogenase E1 component subunit beta: CP970_20960, CP970_21025.
- Enzyme N6-(S-propyldihydrolipoyl)lysine => Enzyme N6-(dihydrolipoyl)lysine + Propanoyl-CoA. Propanoyl-CoA + Enzyme N6-(dihydrolipoyl)lysine <=> CoA + Enzyme N6-(S-propyldihydrolipoyl)lysine (R10998, EC 2.3.1.168). Catalysed by 2-oxoisovalerate dehydrogenase E2 component (dihydrolipoyl transacylase): CP970_20955, CP970_21020.
- Enzyme N6-(dihydrolipoyl)lysine => Enzyme N6-(lipoyl)lysine. Enzyme N6-(dihydrolipoyl)lysine + NAD+ <=> Enzyme N6-(lipoyl)lysine + NADH + H+ (R07618, EC 1.8.1.4). Catalysed by dihydrolipoyl dehydrogenase: lpdA (CP970_31745), lpdA (CP970_41240).
- Propanoate <=> Propanoyl phosphate. ATP + Propanoate <=> ADP + Propanoyl phosphate (R01353, EC 2.7.2.1). Catalysed by acetate kinase: CP970_13345.
- beta-Alanine <=> 3-Oxopropanoate. beta-Alanine + 2-Oxoglutarate <=> 3-Oxopropanoate + L-Glutamate (R00908, EC 2.6.1.19). Catalysed by 4-aminobutyrate aminotransferase: CP970_01475, CP970_01790, CP970_07140; 4-aminobutyrate aminotransferase / (S)-3-amino-2-methylpropionate transaminase / 5-aminovalerate transaminase: gabT (CP970_11905).
- Acetyl-CoA => Malonyl-CoA. ATP + Acetyl-CoA + HCO3- <=> ADP + Orthophosphate + Malonyl-CoA (R00742, EC 6.4.1.2). Catalysed by acetyl-CoA carboxylase, biotin carboxylase subunit: CP970_07325; acetyl-CoA carboxylase biotin carboxyl carrier protein: CP970_07305; acetyl-CoA/propionyl-CoA/long-chain acyl-CoA carboxylase, biotin carboxylase, biotin carboxyl carrier protein: CP970_16000.
- (S)-Methylmalonate semialdehyde => Propanoyl-CoA. (S)-Methylmalonate semialdehyde + CoA + NAD+ <=> Propanoyl-CoA + CO2 + NADH + H+ (R00935, EC 1.2.1.27). Catalysed by malonate-semialdehyde dehydrogenase (acetylating) / methylmalonate-semialdehyde dehydrogenase: mmsA.
- Succinate <=> Succinyl-CoA. ATP + Succinate + CoA <=> ADP + Orthophosphate + Succinyl-CoA (R00405, EC 6.2.1.5). Catalysed by succinyl-CoA synthetase alpha subunit: sucD (CP970_05370), sucD (CP970_16765); succinyl-CoA synthetase beta subunit: CP970_05375, CP970_16770.

Modules complete in this genome
- Propanoyl-CoA metabolism, propanoyl-CoA => succinyl-CoA (M00741)
